Organism: Mogibacterium pumilum. Proteins placed by automatic annotation (unreviewed entries).

Sub-pathway: UMP from uracil
Step 1 of 1: uracil phosphoribosyltransferase (EC 2.4.2.9). Genes: upp (AXF17_01390, A0A223AQM1)
  UMP + diphosphate = 5-phospho-alpha-D-ribose 1-diphosphate + uracil [RHEA:13017]

Pathway: UMP biosynthesis via salvage pathway (pyrimidine metabolism) in Mogibacterium pumilum.
